Organism: Lentimicrobium saccharophilum. Proteins placed by automatic annotation (unreviewed entries).

Sub-pathway: 3-deoxy-D-manno-octulosonate from D-ribulose 5-phosphate
Step 2 of 3: 3-deoxy-8-phosphooctulonate synthase (EC 2.5.1.55). Genes: TBC1_12176 (A0A0S7C3J6)
  D-arabinose 5-phosphate + phosphoenolpyruvate + H2O = 3-deoxy-alpha-D-manno-2-octulosonate-8-phosphate + phosphate [RHEA:14053]

Pathway: 3-deoxy-D-manno-octulosonate biosynthesis (carbohydrate biosynthesis) in Lentimicrobium saccharophilum.
